Chromatin organisation > histone modifications > histone lysine methylation/demethylation > class IV histone methyltransferase component
Arabidopsis thaliana, MapMan bin assignment (Mercator4 X4, Ensembl Plants 39)

Identifier: 12.3.3.6
Parent bin: Chromatin organisation > histone modifications > histone lysine methylation/demethylation

Genes assigned to this bin (1):
- ATXR5 (TRITHORAX-RELATED PROTEIN 5)
